Transition from vegetative to reproductive shoot apical meristem

Organism: Lupinus angustifolius
Source: Plant Reactome R-LAN-8934257; GO: inflorescence development (GO:0010229)

Inferred computationally, by protein orthology, from the curated rice pathway; names of forms and residue numbers follow that pathway's proteins.

Part of: Inflorescence development

Steps (the source gives no order):

Step 1. Phosphorylation of FD1
Equation: FD1:CIPK3 => Phosphorylated FD1:CIPK3
Location: nucleoplasm
Catalyst: Homologues of CIPK3, protein serine/threonine kinase activity (EC 2.7.11.-)
Where:
  FD1:CIPK3 = complex of Homologues of CIPK3, Ghost homologue of FD1
  Homologues of CIPK3 = any of LOC109360383, LOC109341073, LOC109356809
  Phosphorylated FD1:CIPK3 = complex of Homologues of CIPK3, Ghost homologue of Phosphorylated FD1 at S192

Step 2. Translocation of Hd3a:14-3-3 tetramer
Equation: Hd3a:GF14C heterotetramer [cytosol] => Hd3a:14-3-3 tetramer [nucleoplasm]
Where:
  Hd3a:GF14C heterotetramer = complex of 2 LOC109356523, 2 Ghost homologue of Hd3a
  Hd3a:14-3-3 tetramer = complex of 2 Ghost homologue of Hd3a, 2 LOC109356523

Step 3. Translocation of RFT1:14-3-3 tetramer
Equation: RFT1:14-3-3 tetramer [cytosol] => RFT1:14-3-3 tetramer [nucleoplasm]
Where:
  RFT1:14-3-3 tetramer = complex of 2 LOC109356523, 2 Ghost homologue of RFT1

Members (4): LOC109341073, LOC109356523, LOC109356809, LOC109360383